Pathway: Terpenoid backbone biosynthesis - Buttiauxella agrestis
KEGG pathway bage00900
Organism: Buttiauxella agrestis (Prokaryotes > Bacteria > Enterobacteria > Buttiauxella)
Projected from a reference pathway through KEGG orthologs, so not all of it need apply to this organism.
Class: Metabolism > Metabolism of terpenoids and polyketides

Terpenoids, also known as isoprenoids, are a large class of natural products consisting of isoprene (C5) units. There are two biosynthetic pathways, the mevalonate pathway and the non-mevalonate pathway or the MEP/DOXP pathway, for the terpenoid building blocks: isopentenyl diphosphate (IPP) and dimethylallyl diphosphate (DMAPP). The action of prenyltransferases then generates higher-order building blocks: geranyl diphosphate (GPP), farsenyl diphosphate (FPP), and geranylgeranyl diphosphate (GGPP), which are the precursors of monoterpenoids (C10), sesquiterpenoids (C15), and diterpenoids (C20), respectively. Condensation of these building blocks gives rise to the precursors of sterols (C30) and carotenoids (C40). The MEP/DOXP pathway is absent in higher animals and fungi, but in green plants the MEP/DOXP and mevalonate pathways co-exist in separate cellular compartments. The MEP/DOXP pathway, operating in the plastids, is responsible for the formation of essential oil monoterpenes and linalyl acetate, some sesquiterpenes, diterpenes, and carotenoids and phytol. The mevalonate pathway, operating in the cytosol, gives rise to triterpenes, sterols, and most sesquiterpenes.

C5 isoprenoid biosynthesis, non-mevalonate pathway (module M00096, partly present)
1. D-Glyceraldehyde 3-phosphate + Pyruvate <=> 1-Deoxy-D-xylulose 5-phosphate. Pyruvate + D-Glyceraldehyde 3-phosphate <=> 1-Deoxy-D-xylulose 5-phosphate + CO2 (R05636, EC 2.2.1.7). Catalysed by 1-deoxy-D-xylulose-5-phosphate synthase: BADSM9389_32240.
2. 1-Deoxy-D-xylulose 5-phosphate => 2-C-Methyl-D-erythritol 4-phosphate. 2-C-Methyl-D-erythritol 4-phosphate + NADP+ <=> 1-Deoxy-D-xylulose 5-phosphate + NADPH + H+ (R05688, EC 1.1.1.267). Catalysed by 1-deoxy-D-xylulose-5-phosphate reductoisomerase: BADSM9389_33820.
3. 2-C-Methyl-D-erythritol 4-phosphate => 4-(Cytidine 5'-diphospho)-2-C-methyl-D-erythritol. 2-C-Methyl-D-erythritol 4-phosphate + CTP <=> 4-(Cytidine 5'-diphospho)-2-C-methyl-D-erythritol + Diphosphate (R05633, EC 2.7.7.60). Catalysed by 2-C-methyl-D-erythritol 4-phosphate cytidylyltransferase: BADSM9389_09240.
4. 4-(Cytidine 5'-diphospho)-2-C-methyl-D-erythritol => 2-Phospho-4-(cytidine 5'-diphospho)-2-C-methyl-D-erythritol. 4-(Cytidine 5'-diphospho)-2-C-methyl-D-erythritol + ATP <=> 2-Phospho-4-(cytidine 5'-diphospho)-2-C-methyl-D-erythritol + ADP (R05634, EC 2.7.1.148). Catalysed by 4-diphosphocytidyl-2-C-methyl-D-erythritol kinase: BADSM9389_23650.
5. 2-Phospho-4-(cytidine 5'-diphospho)-2-C-methyl-D-erythritol => 2-C-Methyl-D-erythritol 2,4-cyclodiphosphate. 2-Phospho-4-(cytidine 5'-diphospho)-2-C-methyl-D-erythritol <=> 2-C-Methyl-D-erythritol 2,4-cyclodiphosphate + CMP (R05637, EC 4.6.1.12). Catalysed by 2-C-methyl-D-erythritol 2,4-cyclodiphosphate synthase: BADSM9389_09250.
6. 2-C-Methyl-D-erythritol 2,4-cyclodiphosphate => 1-Hydroxy-2-methyl-2-butenyl 4-diphosphate. 2-C-Methyl-D-erythritol 2,4-cyclodiphosphate + 2 Reduced ferredoxin <=> 1-Hydroxy-2-methyl-2-butenyl 4-diphosphate + H2O + 2 Oxidized ferredoxin (R08689, EC 1.17.7.1). Catalysed by (E)-4-hydroxy-3-methylbut-2-enyl-diphosphate synthase: BADSM9389_10900. Alternatively: 1-Hydroxy-2-methyl-2-butenyl 4-diphosphate + H2O + Oxidized flavodoxin <=> 2-C-Methyl-D-erythritol 2,4-cyclodiphosphate + Reduced flavodoxin (R10859, EC 1.17.7.3). Catalysed by (E)-4-hydroxy-3-methylbut-2-enyl-diphosphate synthase: BADSM9389_10900.
7. 1-Hydroxy-2-methyl-2-butenyl 4-diphosphate => Isopentenyl diphosphate. 1-Hydroxy-2-methyl-2-butenyl 4-diphosphate + 2 Reduced ferredoxin + 2 H+ <=> Isopentenyl diphosphate + 2 Oxidized ferredoxin + H2O (R05884, EC 1.17.7.4). Catalysed by 4-hydroxy-3-methylbut-2-en-1-yl diphosphate reductase: BADSM9389_06380.
8. Isopentenyl diphosphate <=> Dimethylallyl diphosphate. Reaction R01123. No gene is listed for this step.

C10-C20 isoprenoid biosynthesis, bacteria (module M00364, partly present)
1. Dimethylallyl diphosphate + Isopentenyl diphosphate => Geranyl diphosphate. Dimethylallyl diphosphate + Isopentenyl diphosphate <=> Diphosphate + Geranyl diphosphate (R01658, EC 2.5.1.1). Catalysed by farnesyl diphosphate synthase: BADSM9389_32230.
2. Geranyl diphosphate + Isopentenyl diphosphate => trans,trans-Farnesyl diphosphate. Geranyl diphosphate + Isopentenyl diphosphate <=> Diphosphate + trans,trans-Farnesyl diphosphate (R02003, EC 2.5.1.10). Catalysed by farnesyl diphosphate synthase: BADSM9389_32230.
3. trans,trans-Farnesyl diphosphate + Isopentenyl diphosphate => Geranylgeranyl diphosphate. Reaction R02061. No gene is listed for this step.

Further reactions
  Acetyl-CoA <=> Acetoacetyl-CoA. 2 Acetyl-CoA <=> CoA + Acetoacetyl-CoA (R00238, EC 2.3.1.9). Catalysed by acetyl-CoA C-acetyltransferase: BADSM9389_08280.
  trans-Anhydromevalonate 5-phosphate => Isopentenyl phosphate. trans-Anhydromevalonate 5-phosphate <=> Isopentenyl phosphate + CO2 (R12895, EC 4.1.1.126). Catalysed by flavin prenyltransferase: BADSM9389_12350.
  1-Hydroxy-2-methyl-2-butenyl 4-diphosphate => Dimethylallyl diphosphate. Dimethylallyl diphosphate + 2 Oxidized ferredoxin + H2O <=> 1-Hydroxy-2-methyl-2-butenyl 4-diphosphate + 2 Reduced ferredoxin + 2 H+ (R08210, EC 1.17.7.4). Catalysed by 4-hydroxy-3-methylbut-2-en-1-yl diphosphate reductase: BADSM9389_06380.
  trans,trans-Farnesyl diphosphate => di-trans,poly-cis-Undecaprenyl diphosphate. trans,trans-Farnesyl diphosphate + 8 Isopentenyl diphosphate <=> di-trans,poly-cis-Undecaprenyl diphosphate + 8 Diphosphate (R06447, EC 2.5.1.31). Catalysed by undecaprenyl diphosphate synthase: BADSM9389_33810.
  trans,trans-Farnesyl diphosphate => all-trans-Octaprenyl diphosphate. trans,trans-Farnesyl diphosphate + 5 Isopentenyl diphosphate <=> all-trans-Octaprenyl diphosphate + 5 Diphosphate (R09248, EC 2.5.1.90). Catalysed by octaprenyl-diphosphate synthase: BADSM9389_04850.

Compounds on the reference map, across all species
Pyruvate; Acetyl-CoA; D-Glyceraldehyde 3-phosphate; Isopentenyl diphosphate; Dimethylallyl diphosphate; Acetoacetyl-CoA; Geranyl diphosphate; Geranylgeranyl diphosphate; (S)-3-Hydroxy-3-methylglutaryl-CoA; (R)-Mevalonate; trans,trans-Farnesyl diphosphate; (R)-5-Phosphomevalonate; (2E,6E)-Farnesol; (R)-5-Diphosphomevalonate; all-trans-Hexaprenyl diphosphate; cis-1,4-Polyisoprene; 2-trans,6-trans-Farnesal; all-trans-Nonaprenyl diphosphate; all-trans-Octaprenyl diphosphate; all-trans-Heptaprenyl diphosphate; Protein C-terminal S-farnesyl-L-cysteine; di-trans,poly-cis-Undecaprenyl diphosphate; Protein C-terminal S-farnesyl-L-cysteine methyl ester; Phytyl diphosphate; ditrans,polycis-Polyprenyl diphosphate; Polyprenol; 2-C-Methyl-D-erythritol 4-phosphate; 4-(Cytidine 5'-diphospho)-2-C-methyl-D-erythritol; 2-Phospho-4-(cytidine 5'-diphospho)-2-C-methyl-D-erythritol; 1-Deoxy-D-xylulose 5-phosphate; 2-C-Methyl-D-erythritol 2,4-cyclodiphosphate; 1-Hydroxy-2-methyl-2-butenyl 4-diphosphate; Isoprene; 2-cis,6-trans-Farnesyl diphosphate; all-trans-Decaprenyl diphosphate; trans,octacis-Decaprenyl diphosphate; Farnesylcysteine; 2-cis,6-cis-Farnesyl diphosphate; tritrans,heptacis-Undecaprenyl diphosphate; trans,polycis-Polyprenyl diphosphate; S-Farnesyl protein; trans,trans-Farnesyl phosphate; Isopentenyl phosphate; (R)-Mevalonate 3-phosphate; (R)-Mevalonate 3,5-bisphosphate; trans-Anhydromevalonate 5-phosphate

Related pathways
  Glycolysis / Gluconeogenesis; Ubiquinone and other terpenoid-quinone biosynthesis; Cysteine and methionine metabolism
